MapMan bin: Cellular respiration > oxidative phosphorylation > cytochrome c oxidase complex > plant-specific components
Species: Solanum tuberosum
Database: MapMan bin assignment (Mercator4 v7, UniTato)
Identifier: 2.4.5.2
Parent bin: Cellular respiration > oxidative phosphorylation > cytochrome c oxidase complex
Child terms with annotated genes: Cellular respiration > oxidative phosphorylation > cytochrome c oxidase complex > plant-specific components > component *(Cox-X1) (3); Cellular respiration > oxidative phosphorylation > cytochrome c oxidase complex > plant-specific components > component *(Cox-X2) (3); Cellular respiration > oxidative phosphorylation > cytochrome c oxidase complex > plant-specific components > component *(Cox-X4) (1)

Cellular respiration > oxidative phosphorylation > cytochrome c oxidase complex > plant-specific components > component *(Cox-X1) (3):
Soltu.DM.01G021720, Soltu.DM.06G010660, Soltu.DM.01G039540

Cellular respiration > oxidative phosphorylation > cytochrome c oxidase complex > plant-specific components > component *(Cox-X2) (3):
LOC102587721, Soltu.DM.04G010620, Sotub10g021940

Cellular respiration > oxidative phosphorylation > cytochrome c oxidase complex > plant-specific components > component *(Cox-X4) (1):
- LOC102600245 (uncharacterized LOC102600245)
